EMBL GEMs Bacillus enclensis SGD 1123: Reactions with no subsystem
Organism: Bacillus enclensis SGD 1123
28 reactions and 24 genes.

reaction | equation | compartment | EC | gene rule | PMID
ALCD3: Alcohol dehydrogenase (propanol) | Nicotinamide adenine dinucleotide + 1-Propanol ⇌ H+ + Nicotinamide adenine dinucleotide - reduced + Propanal | cytosol | 1.1.1.202 | WP_058297075.1 | -
ECOAH5_2: 3 hydroxyacyl CoA dehydratase  3 hydroxydodecanoyl CoA | (S)-3-Hydroxydodecanoyl-CoA ⇌ H2O + Trans Dodec 2 enoyl CoA | cytosol | - | WP_058297923.1 or WP_058298199.1 | -
FLDO: NAD(P)H-flavin oxidoreductase | Reduced FMN + Nicotinamide adenine dinucleotide phosphate → FMN + H+ + Nicotinamide adenine dinucleotide phosphate - reduced | cytosol | 1.5.1.39 | WP_058297560.1 or WP_058298136.1 | -
FRNDPR2r_1: Ferredoxin : nadp reductase | H+ + Nicotinamide adenine dinucleotide - reduced + 2 Nicotinamide adenine dinucleotide phosphate + Ferredoxin (reduced form 4:2) → Nicotinamide adenine dinucleotide + 2 Nicotinamide adenine dinucleotide phosphate - reduced + Ferredoxin (oxidized form 4:2) | cytosol | - | WP_058298458.1 | -
GRXR: Glutaredoxin reductase | Glutaredoxin (oxidized) + 2 Reduced glutathione → Glutaredoxin (reduced) + Oxidized glutathione | cytosol | 1.8.4.2 | WP_058298904.1 | -
SCYSSL_1: SCYSSL | 2 Reduced glutathione + S-Sulfo-L-cysteine ⇌ L-Cysteine + Oxidized glutathione + H+ + Sulfite | cytosol | - | - | -
SHSL1_1: O succinylhomoserine lyase  L cysteine | L-Cysteine + O-Succinyl-L-homoserine → H+ + Succinate + L Cystathionine | cytosol | - | WP_058298489.1 | -
CYSTGL_1: Cystathionine g lyase | H2O + L Cystathionine → 2-Oxobutanoate + L-Cysteine + Ammonium | cytosol | - | WP_032087561.1 | -
Growth: Biomass reaction | 0.000215957 10-Formyltetrahydrofolate + 0.497466 L-Alanine + 0.000215957 S-Adenosyl-L-methionine + 0.286451 L-Arginine + 0.233442 L-Asparagine + 0.233442 L-Aspartate + 52.4155 ATP + 0.00504062 Calcium + 0.00504062 Chloride + 0.000557809 Coenzyme A + 9.68419e-05 Co2+ + 0.129292 CTP + 0.000686609 Cu2+ + 0.0886878 L-Cysteine + 0.0253397 DATP + 0.0261638 DCTP + 0.0261638 DGTP + 0.0253397 DTTP + 0.000215957 Flavin adenine dinucleotide oxidized + 0.00650293 Fe2+ + 0.00756142 Fe3+ + 0.254849 L-Glutamine + 0.254849 L-Glutamate + 0.59329 Glycine + 0.208303 GTP + 47.0666 H2O + 0.0917461 L-Histidine + 0.281354 L-Isoleucine + 0.189029 Potassium + 0.436303 L-Leucine + 0.332324 L-Lysine + 0.148832 L-Methionine + 0.00840103 Magnesium + 0.000215957 5,10-Methylenetetrahydrofolate + 0.000669178 Mn2+ + 9.68419e-05 Menaquinol 8 + 0.00177318 Nicotinamide adenine dinucleotide + 0.000432883 Nicotinamide adenine dinucleotide phosphate + 0.179414 L-Phenylalanine + 0.214074 L-Proline + 0.000215957 Pyridoxal 5'-phosphate + 0.000215957 Riboflavin + 0.208977 L-Serine + 0.004201 Sulfate + 0.000215957 5,6,7,8-Tetrahydrofolate + 0.000215957 Thiamine diphosphate + 0.245675 L-Threonine + 0.0550478 L-Tryptophan + 0.133541 L-Tyrosine + 0.0968419 Undecaprenyl-diphospho-N-acetylmuramoyl-(N-acetylglucosamine)-L-ala-D-glu-meso-2,6-diaminopimeloyl-D-ala-D-ala + 0.139553 UTP + 0.409798 L-Valine + 0.000330231 Zinc → 52.2462 ADP + 52.2462 H+ + 52.242 Phosphate + 0.749462 Diphosphate | cytosol | - | - | -
CYSTL_1: Cystathionine b lyase | H2O + L Cystathionine → L-Homocysteine + Ammonium + Pyruvate | cytosol | - | WP_058298490.1 | -
CYSTS_2: Cystathionine b synthase | L-Homocysteine + L-Serine → H2O + L Cystathionine | cytosol | - | WP_058297837.1 | -
GTHPe_1: Glutathione peroxidase | Oxidized glutathione + 2 H2O ⇌ 2 Reduced glutathione + Hydrogen peroxide | extracellular space | - | WP_032087148.1 | -
HACD1_2: 3 hydroxyacyl CoA dehydrogenase  acetoacetyl CoA | Acetoacetyl-CoA + H+ + Nicotinamide adenine dinucleotide - reduced ⇌ Nicotinamide adenine dinucleotide + S 3 Hydroxybutyryl CoA | cytosol | - | WP_058299456.1 or WP_074440088.1 | -
ECOAH1_2: 3 hydroxyacyl CoA dehydratase  3 hydroxybutanoyl CoA | S 3 Hydroxybutyryl CoA ⇌ Crotonoyl-CoA + H2O | cytosol | - | WP_058297923.1 or WP_058298199.1 | -
ICH: IMP cyclohydrolase | 5-Formamido-1-(5-phospho-D-ribosyl)imidazole-4-carboxamide → H2O + IMP | cytosol | 3.5.4.10 | WP_058299117.1 | -
KAT2: 3-ketoacyl-CoA thiolase | 3-Oxohexanoyl-CoA + Coenzyme A → Acetyl-CoA + Butanoyl-CoA | cytosol | 2.3.1.9 | WP_058298276.1 | -
KAT3: 3-ketoacyl-CoA thiolase | 3-Oxooctanoyl-CoA + Coenzyme A → Acetyl-CoA + Hexanoyl-CoA (n-C6:0CoA) | cytosol | 2.3.1.9 | WP_058298276.1 | -
KAT4: 3-ketoacyl-CoA thiolase | 3-Oxodecanoyl-CoA + Coenzyme A → Acetyl-CoA + Octanoyl-CoA (n-C8:0CoA) | cytosol | 2.3.1.9 | WP_058298276.1 | -
KAT5: 3-ketoacyl-CoA thiolase | 3-Oxododecanoyl-CoA + Coenzyme A → Acetyl-CoA + Decanoyl-CoA (n-C10:0CoA) | cytosol | 2.3.1.9 | WP_058298276.1 | -
KAT6: 3-ketoacyl-CoA thiolase | 3-Oxotetradecanoyl-CoA + Coenzyme A → Acetyl-CoA + Dodecanoyl-CoA (n-C12:0CoA) | cytosol | 2.3.1.9 | WP_058298276.1 | -
KAT7: 3-ketoacyl-CoA thiolase | 3-Oxohexadecanoyl-CoA + Coenzyme A → Acetyl-CoA + Tetradecanoyl-CoA (n-C14:0CoA) | cytosol | 2.3.1.9 | WP_058298276.1 | -
MMSAD1_1: Methylmalonate semialdehyde dehydrogenase | Coenzyme A + Nicotinamide adenine dinucleotide + 2R 2 Methyl 3 oxopropanoate → CO2 + Nicotinamide adenine dinucleotide - reduced + Propanoyl-CoA | cytosol | - | WP_058297087.1 | -
NCTPPRT: Nicotinate phosphoribosyltransferase | Nicotinate D-ribonucleotide + Diphosphate ⇌ H+ + Nicotinate + 5-Phospho-alpha-D-ribose 1-diphosphate | cytosol | - | WP_032085388.1 | -
OP4ENH3 | H2O + 2-Oxopent-4-enoate → 4-Hydroxy-2-oxopentanoate | cytosol | 4.2.1.80 | WP_058297556.1 | -
HOPNTAL3 | 4-Hydroxy-2-oxopentanoate → Acetaldehyde + Pyruvate | cytosol | 4.1.3.39 | WP_058297554.1 | -
PGK_1: Phosphoglycerate kinase | 3-Phospho-D-glyceroyl phosphate + ADP ⇌ 3-Phospho-D-glycerate + ATP | cytosol | - | WP_058299642.1 | -
PGM_1: Phosphoglycerate mutase | 3-Phospho-D-glycerate ⇌ D-Glycerate 2-phosphate | cytosol | 5.4.2.12 | WP_032086616.1 or WP_058297511.1 | -
SDPTAi: Succinyldiaminopimelate transaminase | L-Glutamate + N-Succinyl-2-L-amino-6-oxoheptanedioate → 2-Oxoglutarate + N-Succinyl-LL-2,6-diaminoheptanedioate | cytosol | 2.6.1.17 | WP_058299309.1 | -

Genes: WP_058297075.1, WP_032087561.1, WP_058298490.1, WP_058297837.1, WP_058297923.1, WP_058298199.1, WP_058297560.1, WP_058298136.1, WP_058298458.1, WP_058298904.1, WP_032087148.1, WP_058299456.1, WP_074440088.1, WP_058297554.1, WP_058299117.1, WP_058298276.1, WP_058297087.1, WP_032085388.1, WP_058297556.1, WP_058299642.1, WP_032086616.1, WP_058297511.1, WP_058299309.1, WP_058298489.1